236753.3 (emmamglass/ProbioticsAndWomensHealth): Glycerolipid metabolism
Organism: Fastidiosipila sanguinis
6 reactions and 7 genes.
The model file names no subsystems; reactions are grouped by the subsystem or pathway that their identifiers have in BiGG, VMH, KEGG or MetaCyc, so a group may be only a fragment of its pathway.
Gene identifiers with a prefix, such as fsa:C5Q98_04850, appear to be sequence matches in KEGG and can belong to other species.

- 2,3-Di-O-acyl-1-O-(6-O-alpha-D-galactosyl-beta-D-galactosyl)-D- glycerol + H2O <-> MGDG + alpha-D-Galactose in the cytosol. Digalactosyl-diacylglycerol galactohydrolase (EC 3.2.1.22), encoded by fsa:C5Q98_04850 or fsa:C5Q98_00260 or fsa:C5Q98_04740.
- Glyceride + H2O <-> Carboxylic acid + H+ + Glycerol in the cytosol. Monoacylglycerol Acylhydrolase (EC 3.1.1.23, 3.1.1.79), encoded by prn:BW723_07445.
- NAD + Glycerol <-> NADH + H+ + D-Glyceraldehyde in the cytosol. Aldose reductase (EC 1.1.1.-, 1.1.1.1, 1.1.1.21), no gene assigned.
- 1,2-Diacyl-sn-glycerol + UDP-glucose <-> Glcbeta1->3acyl2Gro + UDP in the cytosol. UDPglucose:1,2-diacylglycerol 3-D-glucosyltransferase (EC 2.4.1.157, 2.4.1.336), encoded by fsa:C5Q98_00105 or bcor:BCOR_1082.
- Glcbeta1->3acyl2Gro + UDP-glucose <-> Diglucosyl-diacylglycerol + UDP in the cytosol. Diglucosyl diacylglycerol synthase (EC 2.4.1.-, 2.4.1.315), encoded by fsa:C5Q98_00105.
- ATP + 1,2-Diacyl-sn-glycerol <-> ADP + H+ + 1,2-diacyl-sn-glycerol 3-phosphate in the cytosol. ATP:1,2-diacylglycerol 3-phosphotransferase (EC 2.7.1.107), encoded by fsa:C5Q98_01770.